Tryptophan metabolism in Haemonchus contortus
Subsystem of Haecon_GEMv0.0 (haecon-GEM), a genome-scale metabolic model of Haemonchus contortus. It holds 14 reactions and 12 genes.

1. (S)-3-hydroxybutanoyl-CoA hydro-lyase, EC 4.2.1.17
   crotonyl-CoA + H2O → (S)-3-hydroxybutyryl-CoA  (mitochondria)
   Genes: V3C99_004001
   Evidence: PMID 1735445, 8012501, 8188243, 13295248

2. (S)-3-Hydroxybutanoyl-CoA:NAD+ oxidoreductase, EC 1.1.1.35, 1.1.1.211
   (S)-3-hydroxybutyryl-CoA + NAD+ → acetoacetyl-CoA + H+ + NADH  (mitochondria)
   Genes: (V3C99_014647 or V3C99_018939) and V3C99_005832 and V3C99_009075
   Evidence: PMID 10231530, 10329704, 1651711, 1735445, 6773478, 7150615, 8188243, 8687463, 9553139

3. acetyl-CoA:acetyl-CoA C-acetyltransferase, EC 2.3.1.9
   acetoacetyl-CoA + CoA ⇌ 2 acetyl-CoA  (mitochondria)
   Genes: V3C99_011431
   Evidence: PMID 10064897, 10806397, 1121274, 11330060, 15733928, 1679347, 16927236, 17236799, 1735445, 1979337, 3194209, 6131897, 6378901, 7911016, 8241273, 3709573

4. MAR04250
   2-amino-3-carboxymuconate semialdehyde → H+ + H2O + quinolinate  (cytosol)

5. MAR08091, EC 4.1.1.28
   3-hydroxy-L-kynurenine + H+ → 3-hydroxykynurenamine + CO2  (cytosol)
   Genes: V3C99_010875

6. 3-Hydroxykynurenamine:oxygen oxidoreductase(deaminating)(flavin-containing), EC 1.4.3.4
   3-hydroxykynurenamine + O2 → 4,8-dihydroxyquinoline + H+ + H2O2 + NH3  (cytosol)
   Genes: V3C99_013828

7. Indole-3-acetaldehyde:NAD+ oxidoreductase, EC 1.2.1.4, 1.2.1.5
   H2O + indole-3-acetaldehyde + NAD+ → 2 H+ + indoleacetate + NADH  (mitochondria)
   Genes: V3C99_001712 or V3C99_013685

8. Alcohol Dehydrogenase, EC 1.1.1.1
   NADP+ + 5-hydroxytryptophol ⇌ H+ + NADPH + 5-hydroxyindoleacetaldehyde  (mitochondria)
   Genes: V3C99_016776
   Evidence: PMID 10336614

9. 5-Hydroxyindoleacetaldehyde:NAD+ Oxidoreductase, Mitochondrial, EC 1.5.1.12
   H2O + NAD+ + 5-hydroxyindoleacetaldehyde → 2 H+ + NADH + 5-hydroxyindoleacetate  (mitochondria)
   Genes: V3C99_013685
   Evidence: PMID 11306106

10. MAR03119, EC 3.4.21.59
   H2O + melatonin ⇌ 6-hydroxymelatonin + 2 H+  (cytosol)
   Evidence: PMID 12044950

11. MAR03120, EC 2.5.1.18
   4 H+ + 3 melatonin + 4 O2- → 3 formyl-N-acetyl-5-methoxykynurenamine + 2 H2O  (cytosol)
   Evidence: PMID 12044950

12. Glutathione Transferase, EC 2.5.1.18
   GSH + 3-hydroxykynurenine-O-beta-D-glucoside ⇌ H2O + glutathionyl-3-hydroxykynurenine glucoside  (mitochondria)
   Genes: V3C99_018865
   Evidence: PMID 10409626

13. MAR03168, EC 3.4.15.1
   H2O + melatonin ⇌ H+ + melatonin radical  (cytosol)
   Evidence: PMID 12044950

14. MAR03255
   melatonin radical → cyclic-3-hydroxymelatonin + H+  (cytosol)
   Evidence: PMID 12044950

Genes: V3C99_004001, V3C99_014647, V3C99_018939, V3C99_005832, V3C99_009075, V3C99_011431, V3C99_010875, V3C99_013828, V3C99_001712, V3C99_013685, V3C99_016776, V3C99_018865